Organism: Camelimonas lactis. Proteins placed by automatic annotation (unreviewed entries).

Other members. Genes: EV666_108118 (A0A4R2GUR3)

Pathway: nitrate reduction (assimilation) (nitrogen metabolism) in Camelimonas lactis.
